Glyoxylate and dicarboxylate metabolism in Pseudovibrio ascidiaceicola DSM 16392
Subsystem of EMBL GEMs Pseudovibrio ascidiaceicola DSM 16392, a genome-scale metabolic model of Pseudovibrio ascidiaceicola DSM 16392. It holds 4 reactions and 5 genes.
The model file names no subsystems; reactions are grouped by the subsystem or pathway that their identifiers have in BiGG, VMH, KEGG or MetaCyc, so a group may be only a fragment of its pathway.

1. Glycolate oxidase (GLYCTO1), EC 1.1.3.15
   Glycolate + O2 → Glyoxylate + Hydrogen peroxide  (cytosol)
   Genes: WP_093517592.1 and WP_093517594.1 and WP_093517603.1

2. Glyoxylate oxidase (GLXO1)
   Glyoxylate + H2O + Nicotinamide adenine dinucleotide → 2 H+ + Nicotinamide adenine dinucleotide - reduced + Oxalate  (cytosol)
   Genes: WP_093522511.1

3. Serine-glyoxilate aminotransferase (SPT_syn), EC 2.6.1.45
   Glyoxylate + L-Serine ⇌ Glycine + Hydroxypyruvate  (cytosol)

4. Glycine oxidase (GLYO1), EC 1.4.3.19, 1.4.3.3
   Glycine + H2O + O2 → Glyoxylate + Hydrogen peroxide + Ammonium  (cytosol)
   Genes: WP_093519454.1

Genes: WP_093522511.1, WP_093517592.1, WP_093517594.1, WP_093517603.1, WP_093519454.1